A KEGG organism pathway
Organism: Methylosinus sp. C49 (Prokaryotes > Bacteria > Alphaproteobacteria > Methylosinus)
Derived from the reference map by orthology, which does not show that the pathway is active here.

Reaction sequence 1:
1) Phosphatidylethanolamine => Phosphatidyl-N-methylethanolamine. S-Adenosyl-L-methionine + Phosphatidylethanolamine <=> S-Adenosyl-L-homocysteine + Phosphatidyl-N-methylethanolamine (R02056, EC 2.1.1.17). Catalysed by phosphatidylethanolamine/phosphatidyl-N-methylethanolamine N-methyltransferase: pmtA (MSC49_14230), MSC49_34350.
2) Phosphatidyl-N-methylethanolamine => Phosphatidyl-N-dimethylethanolamine. S-Adenosyl-L-methionine + Phosphatidyl-N-methylethanolamine <=> S-Adenosyl-L-homocysteine + Phosphatidyl-N-dimethylethanolamine (R03424, EC 2.1.1.71). Catalysed by phosphatidylethanolamine/phosphatidyl-N-methylethanolamine N-methyltransferase: pmtA, MSC49_34350.
3) Phosphatidyl-N-dimethylethanolamine => Phosphatidylcholine. S-Adenosyl-L-methionine + Phosphatidyl-N-dimethylethanolamine <=> S-Adenosyl-L-homocysteine + Phosphatidylcholine (R01320, EC 2.1.1.71). Catalysed by phosphatidylethanolamine/phosphatidyl-N-methylethanolamine N-methyltransferase: pmtA, MSC49_34350.

Reaction sequence 2:
1) Phosphatidate => CDP-diacylglycerol. CTP + Phosphatidate <=> Diphosphate + CDP-diacylglycerol (R01799, EC 2.7.7.41). Catalysed by phosphatidate cytidylyltransferase: cdsA (MSC49_25790).
2) CDP-diacylglycerol => Phosphatidylserine. CDP-diacylglycerol + L-Serine <=> CMP + Phosphatidylserine (R01800, EC 2.7.8.8). Catalysed by CDP-diacylglycerol---serine O-phosphatidyltransferase: pssA (MSC49_16270).
3) Phosphatidylserine => Phosphatidylethanolamine. Phosphatidylserine <=> Phosphatidylethanolamine + CO2 (R02055, EC 4.1.1.65). Catalysed by phosphatidylserine decarboxylase: psd (MSC49_16280).

Further reactions:
sn-Glycero-3-phosphocholine => sn-Glycerol 3-phosphate + Choline. sn-Glycero-3-phosphocholine + H2O <=> Choline + sn-Glycerol 3-phosphate (R01030, EC 3.1.4.46). Catalysed by glycerophosphoryl diester phosphodiesterase: MSC49_08530.
sn-Glycerol 3-phosphate <=> Glycerone phosphate. sn-Glycerol 3-phosphate + NAD+ <=> Glycerone phosphate + NADH + H+ (R00842, EC 1.1.1.94). Catalysed by glycerol-3-phosphate dehydrogenase (NAD(P)+): gpsA (MSC49_19820).
1-Acyl-sn-glycerol 3-phosphate => Phosphatidate. Phosphatidate + CoA <=> 1-Acyl-sn-glycerol 3-phosphate + Acyl-CoA (R02241, EC 2.3.1.51). Catalysed by 1-acyl-sn-glycerol-3-phosphate acyltransferase: plsC_1 (MSC49_24940).
sn-Glycerol 3-phosphate <=> Glycerone phosphate. sn-Glycerol 3-phosphate + NADP+ <=> Glycerone phosphate + NADPH + H+ (R00844, EC 1.1.1.94). Catalysed by glycerol-3-phosphate dehydrogenase (NAD(P)+): gpsA.
sn-Glycerol 3-phosphate <=> Glycerone phosphate. sn-Glycerol 3-phosphate + FAD <=> Glycerone phosphate + FADH2 (R00848, EC 1.1.5.3). Catalysed by glycerol-3-phosphate dehydrogenase subunit C: MSC49_19470.
sn-Glycerol 3-phosphate => 1-Acyl-sn-glycerol 3-phosphate. Acyl phosphate + sn-Glycerol 3-phosphate <=> 1-Acyl-sn-glycerol 3-phosphate + Orthophosphate (R12241, EC 2.3.1.275). Catalysed by acyl phosphate:glycerol-3-phosphate acyltransferase: plsY (MSC49_22480).
sn-Glycero-3-phosphoethanolamine => Ethanolamine + sn-Glycerol 3-phosphate. sn-Glycero-3-phosphoethanolamine + H2O <=> Ethanolamine + sn-Glycerol 3-phosphate (R01470, EC 3.1.4.46). Catalysed by glycerophosphoryl diester phosphodiesterase: MSC49_08530.
2-Acyl-sn-glycero-3-phosphoethanolamine => Phosphatidylethanolamine. Acyl-[acyl-carrier protein] + 2-Acyl-sn-glycero-3-phosphoethanolamine <=> Acyl-carrier protein + Phosphatidylethanolamine (R04864, EC 2.3.1.40). Catalysed by acyl-[acyl-carrier-protein]-phospholipid O-acyltransferase / long-chain-fatty-acid--[acyl-carrier-protein] ligase: MSC49_33620.
CDP-diacylglycerol => Phosphatidylglycerophosphate. CDP-diacylglycerol + sn-Glycerol 3-phosphate <=> CMP + Phosphatidylglycerophosphate (R01801, EC 2.7.8.5). Catalysed by CDP-diacylglycerol---glycerol-3-phosphate 3-phosphatidyltransferase: pgsA (MSC49_18110).
CDP-diacylglycerol + Phosphatidylglycerol => Cardiolipin. Phosphatidylglycerol + CDP-diacylglycerol <=> Cardiolipin + CMP (R02030, EC 2.7.8.41). Catalysed by cardiolipin synthase (CMP-forming): MSC49_25070.

Other genes on the map:
pldB (MSC49_23870): lysophospholipase [K01048; EC 3.1.1.5]

Name of this pathway: Glycerophospholipid metabolism - Methylosinus sp. C49
KEGG pathway mecq00564
Class: Metabolism > Lipid metabolism

Modules complete in this genome:
Phosphatidylcholine (PC) biosynthesis, PE => PC (M00091)
Phosphatidylethanolamine (PE) biosynthesis, PA => PS => PE (M00093)
